Pathway: Tryptophan metabolism - Streptomyces stoeckheimensis
KEGG pathway ssto00380
Organism: Streptomyces stoeckheimensis (Prokaryotes > Bacteria > Actinomycetota > Streptomyces)
The steps and any description are KEGG's general ones. This genome's genes are matched to them by orthology.
Only part of this genome's gene assignments is listed here.
Class: Metabolism > Amino acid metabolism

[Reactions]
  3-Hydroxy-L-kynurenine => 3-Hydroxyanthranilate. 3-Hydroxy-L-kynurenine + H2O <=> 3-Hydroxyanthranilate + L-Alanine (R02668, EC 3.7.1.3). Catalysed by kynureninase: kynU (ACE1OC_19110).
  3-Hydroxyanthranilate => Cinnavalininate. 2 3-Hydroxyanthranilate + 4 Oxygen <=> Cinnavalininate + 2 Superoxide + 2 Hydrogen peroxide + 2 H+ (R02670, EC 1.11.1.21, 1.11.1.6). Catalysed by catalase: ACE1OC_09000, ACE1OC_36735; catalase-peroxidase: katG (ACE1OC_03385), katG (ACE1OC_03860).
  Indole-3-acetaldehyde => Indole-3-acetate. Indole-3-acetaldehyde + NAD+ + H2O <=> Indole-3-acetate + NADH + H+ (R02678, EC 1.2.1.3). Catalysed by aldehyde dehydrogenase (NAD+): ACE1OC_18340.
  3-Indoleacetonitrile => Indole-3-acetate. 3-Indoleacetonitrile + 2 H2O <=> Indole-3-acetate + Ammonia (R03093, EC 3.5.5.1). Catalysed by nitrilase: ACE1OC_38670.
  L-Formylkynurenine => Formylanthranilate. L-Formylkynurenine + H2O <=> Formylanthranilate + L-Alanine (R03936, EC 3.7.1.3). Catalysed by kynureninase: kynU.
  L-Kynurenine => Anthranilate. L-Kynurenine + H2O <=> Anthranilate + L-Alanine (R00987, EC 3.7.1.3). Catalysed by kynureninase: kynU.
  2-Oxoadipate => Glutaryl-CoA. 2-Oxoadipate + CoA + NAD+ <=> Glutaryl-CoA + CO2 + NADH + H+ (R01933, EC 1.2.1.-). Catalysed by dihydrolipoyl dehydrogenase: lpdA (ACE1OC_29075), lpdA (ACE1OC_37190).
  Crotonoyl-CoA => (S)-3-Hydroxybutanoyl-CoA. (S)-3-Hydroxybutanoyl-CoA <=> Crotonoyl-CoA + H2O (R03026, EC 4.2.1.17). Catalysed by enoyl-CoA hydratase: ACE1OC_12920.
  Acetoacetyl-CoA => Acetyl-CoA. 2 Acetyl-CoA <=> CoA + Acetoacetyl-CoA (R00238, EC 2.3.1.9). Catalysed by acetyl-CoA C-acetyltransferase: ACE1OC_13240.
  5-Hydroxyindoleacetaldehyde => 5-Hydroxyindoleacetate. 5-Hydroxyindoleacetaldehyde + NAD+ + H2O <=> 5-Hydroxyindoleacetate + H+ + NADH (R04903, EC 1.2.1.3). Catalysed by aldehyde dehydrogenase (NAD+): ACE1OC_18340.
